1-deoxy-D-xylulose 5-phosphate biosynthesis in Lysobacter arseniciresistens ZS79

Class: Metabolic intermediate biosynthesis. Proteins placed by automatic annotation (unreviewed entries).

Sub-pathway: 1-deoxy-D-xylulose 5-phosphate from D-glyceraldehyde 3-phosphate and pyruvate
Step 1 of 1: 1-deoxy-D-xylulose-5-phosphate synthase (EC 2.2.1.7). Genes: dxs (N799_06010, A0A0A0F432)
  D-glyceraldehyde 3-phosphate + pyruvate + H(+) = 1-deoxy-D-xylulose 5-phosphate + CO2 [RHEA:12605]
